Organism: Massilia forsythiae. Proteins placed by automatic annotation (unreviewed entries).

Sub-pathway: formate from formaldehyde (glutathione route)
Step 1 of 3: S-(hydroxymethyl)glutathione synthase (EC 4.4.1.22). Genes: gfa (HH212_09660, A0A7Z2VW63)
  S-(hydroxymethyl)glutathione = glutathione + formaldehyde [RHEA:22488]

Pathway: formaldehyde degradation (one-carbon metabolism) in Massilia forsythiae.
